One subsystem of Gut microbiome atlas model msp_0459, a genome-scale metabolic model of unclassified Roseburia (metagenomic species pangenome msp_0459): 4 reactions.
The model file names no subsystems; reactions are grouped by the subsystem or pathway that their identifiers have in BiGG, VMH, KEGG or MetaCyc, so a group may be only a fragment of its pathway.

1. Taurocholate amidohydrolase, EC 3.5.1.24
   H2O + Taurocholate <=> Taurine + Cholate  (cytosol)

2. chenodeoxycholoyltaurine amidohydrolase, EC 3.5.1.24, 3.5.1.74
   H2O + Taurochenodeoxycholate <=> Taurine + Chenodiol  (cytosol)

3. Glycochenodeoxycholate amidohydrolase, EC 3.5.1.24
   H2O + Glycochenodeoxycholate <=> Glycine + Chenodiol  (cytosol)

4. Glycocholate amidohydrolase, EC 3.5.1.24
   H2O + Glycocholate <=> Glycine + Cholate  (cytosol)

Subsystem: Primary bile acid biosynthesis